Organism: Sedimentibacter saalensis. Proteins placed by automatic annotation (unreviewed entries).

Sub-pathway: spermidine from putrescine
Step 1 of 1: spermidine synthase (EC 2.5.1.16). Genes: speE (LY60_02882, A0A562J5Q7)
  S-adenosyl 3-(methylsulfanyl)propylamine + putrescine = S-methyl-5'-thioadenosine + spermidine + H(+) [RHEA:12721]

Pathway: spermidine biosynthesis (amine and polyamine biosynthesis) in Sedimentibacter saalensis.
